Organism: Ananas comosus
Source: MapMan bin assignment (PLAZA 5.0)

Genes assigned to this bin (6):
Aco007955, Aco017247, LOC109712819, LOC109724628, LOC109708954, Aco017793

MapMan bin: RNA processing > organelle machinery > RNA modification > C-to-U RNA editing > RNA editing factor (MORF)
Identifier: 16.11.3.3.1
Parent bin: RNA processing > organelle machinery > RNA modification > C-to-U RNA editing
